Predicted complex LRRTM4-SHOC2-ZNF426
Organism: Homo sapiens
Complex Portal accession: CPX-23336

Components:
LRRTM4 (Leucine-rich repeat transmembrane neuronal protein 4, UniProt Q86VH4)
ZNF426 (Zinc finger protein 426, UniProt Q9BUY5)
SHOC2 (Leucine-rich repeat protein SHOC-2, UniProt Q9UQ13)

hu.MAP: huMAP3_15206.1
Evidence: machine learning method evidence used in automatic assertion (ECO:0008004)